Coenzyme metabolism > tetrapyrrol biosynthesis > heme biosynthesis and modification
Daucus carota, MapMan bin assignment (PLAZA 5.0)

Identifier: 7.12.5
Parent bin: Coenzyme metabolism > tetrapyrrol biosynthesis
Child terms with annotated genes: Coenzyme metabolism > tetrapyrrol biosynthesis > heme biosynthesis and modification > ferrochelatase (4); Coenzyme metabolism > tetrapyrrol biosynthesis > heme biosynthesis and modification > heme oxygenase (3); Coenzyme metabolism > tetrapyrrol biosynthesis > heme biosynthesis and modification > phytochromobilin synthase (1)

Coenzyme metabolism > tetrapyrrol biosynthesis > heme biosynthesis and modification > ferrochelatase (4):
DCAR_023536, DCAR_004442, DCAR_026834, DCAR_000792

Coenzyme metabolism > tetrapyrrol biosynthesis > heme biosynthesis and modification > heme oxygenase (3):
DCAR_017814, DCAR_019464, DCAR_014883

Coenzyme metabolism > tetrapyrrol biosynthesis > heme biosynthesis and modification > phytochromobilin synthase (1):
DCAR_023769
